# L-Lyxose Degradation (SMP0538276)

Organism: Bacteroides massiliensis
Category: Metabolite Pathway / Metabolic
Propagated by homology from SMP0002112

## Description
L-lyxose is a sugar and a monosaccharide containing five carbon atoms and aldehyde group. Wild-type E.coli can't utilize L-lyxose as its source of carbon and energy. In mutated E.coli, it can metabolize l-lyxose through utilization of enzymes of the rhamnose, arabinose and 2,3-diketo-L-gulonate systems. β-L-lyxopyranose enter cell by L-rhamnose-proton symporter, then convert to l-xylulose by L-rhamnose isomerase. L-xylulose is further metabolized to L-xylulose-5-phosphate with energy ATP. Putative L-ribulose-5-phosphate 3-epimerase can convert L-xylulose -5-phosphate to L-ribulose 5-phosphate, and L-ribulose 5-phosphate 4-epimerase can catalyze L-ribulose 5-phosphate to xylulose 5-phosphate for further pentose phosphate.

## Compounds and other labels in the diagram
Adenosine diphosphate; Adenosine triphosphate; Hydrogen Ion;  L-ribulose 5-phosphate; L-xylulose; L-xylulose -5-phosphate; Phosphate; Xylulose 5-phosphate; β-L-lyxopyranose